Heme A biosynthesis in Flavobacterium aquariorum

Class: Porphyrin-containing compound metabolism. Proteins placed by automatic annotation (unreviewed entries).

Sub-pathway: heme A from heme O
Step 1 of 1: heme a synthase (EC 1.17.99.9). Genes: ctaA (DOS84_04590, A0A2W7UI23)
  Fe(II)-heme o + 2 A + H2O = Fe(II)-heme a + 2 AH2 [RHEA:63388]
